Organism: Brevibacillus invocatus. Proteins placed by automatic annotation (unreviewed entries).

Sub-pathway: spermidine from putrescine
Step 1 of 1: spermidine synthase (EC 2.5.1.16). Genes: speE (EDM52_05155, A0A3M8CJN1)
  S-adenosyl 3-(methylsulfanyl)propylamine + putrescine = S-methyl-5'-thioadenosine + spermidine + H(+) [RHEA:12721]

Pathway: spermidine biosynthesis (amine and polyamine biosynthesis) in Brevibacillus invocatus.
